# Cell wall organisation > cutin and suberin > cuticular lipid formation > alkane-forming pathway > CER1-CER3 alkane-forming complex

Organism: Magnolia biondii
Source: MapMan bin assignment (PLAZA 5.0)

Cell wall organisation > cutin and suberin > cuticular lipid formation > alkane-forming pathway > CER1-CER3 alkane-forming complex > aldehyde decarbonylase component CER1 (4):
MBI07_g20246_MAGBIO MBI10_g19244_MAGBIO MBI10_g46875_MAGBIO MBI19_g28112_MAGBIO

Cell wall organisation > cutin and suberin > cuticular lipid formation > alkane-forming pathway > CER1-CER3 alkane-forming complex > aldehyde-generating component CER3 (3):
MBI15_g34422_MAGBIO MBI14_g08085_MAGBIO MBI15_g25683_MAGBIO

Cell wall organisation > cutin and suberin > cuticular lipid formation > alkane-forming pathway > CER1-CER3 alkane-forming complex > electron supply module (10):
- MBI04_g33416_MAGBIO
- MBI07_g32041_MAGBIO
- MBI07_g39813_MAGBIO
- MBI07_g40373_MAGBIO
- MBI10_g06897_MAGBIO
- MBI11_g04275_MAGBIO
- MBI12_g13709_MAGBIO
- MBI13_g41273_MAGBIO
- MBI19_g06122_MAGBIO
- MBI19_g34089_MAGBIO

Identifier: 21.9.1.7.1
Parent bin: Cell wall organisation > cutin and suberin > cuticular lipid formation > alkane-forming pathway
Child terms with annotated genes: Cell wall organisation > cutin and suberin > cuticular lipid formation > alkane-forming pathway > CER1-CER3 alkane-forming complex > aldehyde decarbonylase component CER1 (4); Cell wall organisation > cutin and suberin > cuticular lipid formation > alkane-forming pathway > CER1-CER3 alkane-forming complex > aldehyde-generating component CER3 (3); Cell wall organisation > cutin and suberin > cuticular lipid formation > alkane-forming pathway > CER1-CER3 alkane-forming complex > electron supply module (10)
